A KEGG organism pathway
Organism: Glutamicibacter creatinolyticus (Prokaryotes > Bacteria > Actinomycetota > Glutamicibacter)
Genes are placed on KEGG's reference pathway by orthology. The organism may not use every step.

Genes:
- GcLGCM259_2882: Ku protein [K10979]
- GcLGCM259_2883: ATP-dependent DNA ligase [K01971; EC 6.5.1.1]

Name of this pathway: Non-homologous end-joining - Glutamicibacter creatinolyticus
KEGG pathway gcr03450
Class: Genetic Information Processing > Replication and repair

Nonhomologous end joining (NHEJ) eliminates DNA double-strand breaks (DSBs) by direct ligation. NHEJ involves binding of the KU heterodimer to double-stranded DNA ends, recruitment of DNA-PKcs (MRX complex in yeast), processing of ends, and recruitment of the DNA ligase IV (LIG4)-XRCC4 complex, which brings about ligation. A recent study shows that bacteria accomplish NHEJ using just two proteins (Ku and DNA ligase), whereas eukaryotes require many factors. NHEJ repairs DSBs at all stages of the cell cycle, bringing about the ligation of two DNA DSBs without the need for sequence homology, and so is error-prone.
